Slc7a3
Organism: Rattus norvegicus (translated from human by orthology)
Evidence: text mining, prediction, high-throughput screens or automatic expansion of pathway diagrams; not curated as such by hand
Identifier: G3V6I8

Text-mined or predicted regulation:
Transcription factors without a cited paper, each regulates transcription of Slc7a3: Foxa1, Gata3 [PAZAR, DoRothEA confidence D]